Urea degradation in Acinetobacter boissieri

Class: Nitrogen metabolism. Proteins placed by automatic annotation (unreviewed entries).

Sub-pathway: CO(2) and NH(3) from urea (urease route)
Step 1 of 1: urease (EC 3.5.1.5). Genes: ureA (SAMN05421733_1024, A0A1G6GQ93), ureB (SAMN05421733_1025, A0A1G6GQA6), ureC (SAMN05421733_1026, A0A1G6GSJ7)
  urea + 2 H2O + H(+) = hydrogencarbonate + 2 NH4(+) [RHEA:20557]
